One subsystem of AGORA2 Eubacterium siraeum 70 3, a genome-scale metabolic model of Eubacterium siraeum 70 3, version 2.01: 3 reactions and 5 genes.

1. lacaldehyde reductase (S-propane-1,2-diol forming), EC 1.1.1.77
   H+ + (S)-lactaldehyde + NADH <-> (S)-propane-1,2-diol + NAD+  (cytosol)
   Genes: 657319.3.peg.1099

2. Phosphoglycolate Phosphatase, EC 3.1.3.18
   2-phosphonatoglycolate(3-) + H2O -> glycolate + phosphate  (cytosol)
   Genes: 657319.3.peg.1706 or 657319.3.peg.1974

3. L(+)-tartrate dehydratase, EC 4.2.1.32
   L-tartrate -> H2O + Oxaloacetate  (cytosol)
   Genes: 657319.3.peg.2250 or 657319.3.peg.413

Subsystem: Glyoxylate and dicarboxylate metabolism